A KEGG organism pathway
Organism: Chlorobium limicola (Prokaryotes > Bacteria > Chlorobiota > Chlorobium)
The steps and any description are KEGG's general ones. This genome's genes are matched to them by orthology.

[Reaction sequence 1 (genes listed for only part of it)]
Step 1: 3-Phospho-D-glycerate => 3-Phosphonooxypyruvate. 3-Phospho-D-glycerate + NAD+ <=> 3-Phosphonooxypyruvate + NADH + H+ (R01513, EC 1.1.1.95). Catalysed by D-3-phosphoglycerate dehydrogenase / 2-oxoglutarate reductase: Clim_0967, Clim_1897.
Step 2: 3-Phosphonooxypyruvate => O-Phospho-L-serine. Reaction R04173. No gene is listed for this step.
Step 3: O-Phospho-L-serine => L-Serine. O-Phospho-L-serine + H2O <=> L-Serine + Orthophosphate (R00582, EC 3.1.3.3). Catalysed by phosphoserine phosphatase: Clim_0216.

[Reaction sequence 2 (genes listed for only part of it)]
Step 1: Formaldehyde => Glycerone. Reaction R01440. No gene is listed for this step.
Step 2: Glycerone => Glycerone phosphate. Reaction R01011. No gene is listed for this step.
Step 3: Glycerone phosphate <=> D-Fructose 1,6-bisphosphate. D-Fructose 1,6-bisphosphate <=> Glycerone phosphate + D-Glyceraldehyde 3-phosphate (R01068, EC 4.1.2.13). Catalysed by fructose-bisphosphate aldolase, class I: Clim_1927; fructose-bisphosphate aldolase, class II: Clim_1253.
Step 4: D-Fructose 1,6-bisphosphate => D-Fructose 6-phosphate. D-Fructose 1,6-bisphosphate + H2O <=> D-Fructose 6-phosphate + Orthophosphate (R00762, EC 3.1.3.11). Catalysed by fructose-1,6-bisphosphatase I: Clim_0557.

[Further reactions]
* Glycine => L-Serine. 5,10-Methylenetetrahydrofolate + Glycine + H2O <=> Tetrahydrofolate + L-Serine (R00945, EC 2.1.2.1). Catalysed by glycine hydroxymethyltransferase: Clim_1965.
* 2-Phospho-D-glycerate <=> Phosphoenolpyruvate. 2-Phospho-D-glycerate <=> Phosphoenolpyruvate + H2O (R00658, EC 4.2.1.11). Catalysed by enolase 1/2/3: Clim_0186.
* Phosphoenolpyruvate => Oxaloacetate. Orthophosphate + Oxaloacetate <=> H2O + Phosphoenolpyruvate + CO2 (R00345, EC 4.1.1.31). Catalysed by phosphoenolpyruvate carboxylase: Clim_0606.
* Oxaloacetate => (S)-Malate. (S)-Malate + NAD+ <=> Oxaloacetate + NADH + H+ (R00342, EC 1.1.1.37). Catalysed by malate dehydrogenase: Clim_1713.
* Coenzyme M 7-mercaptoheptanoylthreonine-phosphate heterodisulfide => Coenzyme B + Coenzyme M. Coenzyme B + Coenzyme M + 2 Oxidized ferredoxin <=> Coenzyme M 7-mercaptoheptanoylthreonine-phosphate heterodisulfide + 2 Reduced ferredoxin + 2 H+ (R11931, EC 1.8.7.3). Catalysed by heterodisulfide reductase subunit A2: Clim_1200; heterodisulfide reductase subunit B2: Clim_1201.
* Coenzyme M 7-mercaptoheptanoylthreonine-phosphate heterodisulfide => Coenzyme B + Coenzyme M. Coenzyme B + Coenzyme M + 2 Coenzyme F420 + 2 Reduced ferredoxin + 2 H+ <=> Coenzyme M 7-mercaptoheptanoylthreonine-phosphate heterodisulfide + 2 Reduced coenzyme F420 + 2 Oxidized ferredoxin (R11928, EC 1.8.98.4). Catalysed by heterodisulfide reductase subunit A2: Clim_1200; heterodisulfide reductase subunit B2: Clim_1201.
* Coenzyme M 7-mercaptoheptanoylthreonine-phosphate heterodisulfide => Coenzyme B + Coenzyme M. Coenzyme B + Coenzyme M + 2 Reduced ferredoxin + 2 H+ <=> Coenzyme M 7-mercaptoheptanoylthreonine-phosphate heterodisulfide + 2 Oxidized ferredoxin + 2 Hydrogen (R11943, EC 1.8.98.5). Catalysed by heterodisulfide reductase subunit A2: Clim_1200; heterodisulfide reductase subunit B2: Clim_1201; F420-non-reducing hydrogenase iron-sulfur subunit: Clim_1199.
* Coenzyme M 7-mercaptoheptanoylthreonine-phosphate heterodisulfide => Coenzyme B + Coenzyme M. Coenzyme B + Coenzyme M + 2 Reduced ferredoxin + 2 CO2 + 2 H+ <=> Coenzyme M 7-mercaptoheptanoylthreonine-phosphate heterodisulfide + 2 Oxidized ferredoxin + 2 Formate (R11944, EC 1.8.98.6). Catalysed by heterodisulfide reductase subunit A2: Clim_1200; heterodisulfide reductase subunit B2: Clim_1201; F420-non-reducing hydrogenase iron-sulfur subunit: Clim_1199.
* Acetate <=> Acetyl phosphate. ATP + Acetate <=> ADP + Acetyl phosphate (R00315, EC 2.7.2.1). Catalysed by acetate kinase: Clim_1325.
* Acetate <=> Acetyl-CoA. ATP + Acetate + CoA <=> AMP + Diphosphate + Acetyl-CoA (R00235, EC 6.2.1.1). Catalysed by acetyl-CoA synthetase: Clim_0597.
* (2R)-3-Sulfolactate => 3-Sulfopyruvate. (2R)-3-Sulfolactate + NAD+ <=> 3-Sulfopyruvate + NADH + H+ (R07136, EC 1.1.1.37). Catalysed by malate dehydrogenase: Clim_1713.
* D-Fructose 6-phosphate => D-Fructose 1,6-bisphosphate. ATP + D-Fructose 6-phosphate <=> ADP + D-Fructose 1,6-bisphosphate (R00756, EC 2.7.1.11). Catalysed by 6-phosphofructokinase 1: Clim_0452.
* L-Serine => 5,10-Methylenetetrahydromethanopterin. L-Serine + 5,6,7,8-Tetrahydromethanopterin <=> 5,10-Methylenetetrahydromethanopterin + Glycine + H2O (R09099, EC 2.1.2.1). Catalysed by glycine hydroxymethyltransferase: Clim_1965.
* 2-Phospho-D-glycerate <=> 3-Phospho-D-glycerate (R01518, EC 5.4.2.11). Catalysed by 2,3-bisphosphoglycerate-dependent phosphoglycerate mutase: Clim_1938.
* Methylamine => N-Methyl-L-glutamate. Methylamine + L-Glutamate <=> Ammonia + N-Methyl-L-glutamate (R01586, EC 2.1.1.21). Catalysed by methylamine---glutamate N-methyltransferase subunit C: Clim_1229.

The pathway described above: Methane metabolism - Chlorobium limicola
KEGG pathway cli00680
Class: Metabolism > Energy metabolism
